Pectin degradation in Fusarium longipes

Class: Glycan metabolism. Proteins placed by automatic annotation (unreviewed entries).

Sub-pathway: 2-dehydro-3-deoxy-D-gluconate from pectin
Step 1 of 5: pectinesterase (EC 3.1.1.11). Genes: FLONG3_9843 (A0A395RU18), FLONG3_5206 (A0A395SX22)
  [(1->4)-alpha-D-galacturonosyl methyl ester](n) + n H2O = [(1->4)-alpha-D-galacturonosyl](n) + n methanol + n H(+) [RHEA:22380]

Not placed at a step:
Other members. Genes: FLONG3_228 (A0A395TAC2)
